Alanine and Aspartate Metabolism in Polaribacter irgensii 23 P
Subsystem of EMBL GEMs Polaribacter irgensii 23 P, a genome-scale metabolic model of Polaribacter irgensii 23 P. It holds 5 reactions and 6 genes.
The model file names no subsystems; reactions are grouped by the subsystem or pathway that their identifiers have in BiGG, VMH, KEGG or MetaCyc, so a group may be only a fragment of its pathway.

reaction | equation | compartment | EC | gene rule | PMID
ALAR: Alanine racemase | L-Alanine ⇌ D-Alanine | cytosol | 5.1.1.1 | WP_004569849.1 | -
ALATA_L: L-alanine transaminase | 2-Oxoglutarate + L-Alanine ⇌ L-Glutamate + Pyruvate | cytosol | 2.6.1.2 | WP_018941838.1 | -
ASPTA: Aspartate transaminase | 2-Oxoglutarate + L-Aspartate ⇌ L-Glutamate + Oxaloacetate | cytosol | 2.6.1.1 | WP_004568839.1 or WP_004569148.1 or WP_018941838.1 | -
ASNN: L-asparaginase | L-Asparagine + H2O → L-Aspartate + Ammonium | cytosol | 3.5.1.38 | WP_004569345.1 or WP_004569681.1 | -
ASNNpp: L-asparaginase | L-Asparagine + H2O → L-Aspartate + Ammonium | periplasm | 3.5.1.38 | WP_004569681.1 | -